MapMan bin: Protein homeostasis > ubiquitin-proteasome system > ubiquitin-fold protein conjugation > Cullin-based ubiquitylation complexes > SKP1-CUL1-FBX (SCF) E3 ubiquitin ligase complexes > adaptor protein exchange factor (CAND1)
Species: Hordeum vulgare
Database: MapMan bin assignment (PLAZA 5.0)
Identifier: 19.2.2.8.1.5
Parent bin: Protein homeostasis > ubiquitin-proteasome system > ubiquitin-fold protein conjugation > Cullin-based ubiquitylation complexes > SKP1-CUL1-FBX (SCF) E3 ubiquitin ligase complexes

Genes assigned to this bin (2):
- Horvu_MOREX_2H01G035400
- Horvu_MOREX_5H01G063000
